Organism: Drymodes brunneopygia. Proteins placed by automatic annotation (unreviewed entries).

Sub-pathway: isopentenyl diphosphate from (R)-mevalonate
Step 1 of 3: mevalonate kinase (EC 2.7.1.36). Genes: Mvk (DRYBRU_R01603, A0A7L3KKI9)
  (R)-mevalonate + ATP = (R)-5-phosphomevalonate + ADP + H(+) [RHEA:17065]

Not placed at a step:
Other members. Genes: Pmvk (DRYBRU_R13874, A0A7L3K7P0)

Pathway: isopentenyl diphosphate biosynthesis via mevalonate pathway (isoprenoid biosynthesis) in Drymodes brunneopygia.
